2-deoxy-D-ribose 1-phosphate degradation in Macaca mulatta

Class: Carbohydrate degradation. Proteins placed by automatic annotation (unreviewed entries).

Sub-pathway: D-glyceraldehyde 3-phosphate and acetaldehyde from 2-deoxy-alpha-D-ribose 1-phosphate
Step 2 of 2: deoxyribose-phosphate aldolase (EC 4.1.2.4). Genes: DERA (F6XLA4)
  2-deoxy-D-ribose 5-phosphate = D-glyceraldehyde 3-phosphate + acetaldehyde [RHEA:12821]

Not placed at a step:
Other members. Genes: DERA (I0FJ30)
